# Protein modification > phosphorylation > protein serine/threonine phosphatase superfamily > PPP Fe-Zn-dependent phosphatase families

Organism: Olea europaea
Source: MapMan bin assignment (PLAZA 5.0)

Protein modification > phosphorylation > protein serine/threonine phosphatase superfamily > PPP Fe-Zn-dependent phosphatase families > PP1-class phosphatase (8):
Oeu007670.1, Oeu017268.1, Oeu028976.1, Oeu049794.1, Oeu003939.3, Oeu053895.1, Oeu003943.2, Oeu017570.3

Protein modification > phosphorylation > protein serine/threonine phosphatase superfamily > PPP Fe-Zn-dependent phosphatase families > PP2A-class  phosphatase complexes (33):
Oeu002519.1 Oeu004339.2 Oeu009476.1 Oeu010777.1 Oeu013602.1 Oeu013959.1 Oeu014527.1 Oeu016988.1 Oeu020243.1 Oeu020318.1 Oeu020342.2 Oeu025613.1 Oeu026737.1 Oeu030611.2 Oeu032733.1 Oeu033927.2 Oeu034100.1 Oeu037761.1 Oeu038662.1 Oeu039978.2 Oeu041509.1 Oeu041699.1 Oeu041894.1 Oeu044779.2 Oeu045179.1
Oeu046644.1 Oeu046787.1 Oeu046788.1 Oeu048589.2 Oeu050435.4 Oeu052804.1 Oeu060710.1 Oeu062899.1

Protein modification > phosphorylation > protein serine/threonine phosphatase superfamily > PPP Fe-Zn-dependent phosphatase families > PP4-class phosphatase complex (5):
- Oeu005324.1
- Oeu005985.1
- Oeu032025.1
- Oeu037314.4
- Oeu046569.1

Protein modification > phosphorylation > protein serine/threonine phosphatase superfamily > PPP Fe-Zn-dependent phosphatase families > PP5-class phosphatase (3):
Oeu026480.1, Oeu032120.1, Oeu013826.2

Protein modification > phosphorylation > protein serine/threonine phosphatase superfamily > PPP Fe-Zn-dependent phosphatase families > PP6-class phosphatase (1):
Oeu062061.1

Protein modification > phosphorylation > protein serine/threonine phosphatase superfamily > PPP Fe-Zn-dependent phosphatase families > PP7-class phosphatase (2):
- Oeu045755.1
- Oeu043410.3

Protein modification > phosphorylation > protein serine/threonine phosphatase superfamily > PPP Fe-Zn-dependent phosphatase families > PPKL-class phosphatase (BSU/BSL) (5):
Oeu019671.4, Oeu026359.1, Oeu029209.1, Oeu031447.1, Oeu048826.3

Protein modification > phosphorylation > protein serine/threonine phosphatase superfamily > PPP Fe-Zn-dependent phosphatase families > Shewanella-like phosphatase (SLP) (2):
- Oeu025051.1
- Oeu050332.1

Identifier: 18.4.25.1
Parent bin: Protein modification > phosphorylation > protein serine/threonine phosphatase superfamily
Child terms with annotated genes: Protein modification > phosphorylation > protein serine/threonine phosphatase superfamily > PPP Fe-Zn-dependent phosphatase families > PP1-class phosphatase (8); Protein modification > phosphorylation > protein serine/threonine phosphatase superfamily > PPP Fe-Zn-dependent phosphatase families > PP2A-class  phosphatase complexes (33); Protein modification > phosphorylation > protein serine/threonine phosphatase superfamily > PPP Fe-Zn-dependent phosphatase families > PP4-class phosphatase complex (5); Protein modification > phosphorylation > protein serine/threonine phosphatase superfamily > PPP Fe-Zn-dependent phosphatase families > PP5-class phosphatase (3); Protein modification > phosphorylation > protein serine/threonine phosphatase superfamily > PPP Fe-Zn-dependent phosphatase families > PP6-class phosphatase (1); Protein modification > phosphorylation > protein serine/threonine phosphatase superfamily > PPP Fe-Zn-dependent phosphatase families > PP7-class phosphatase (2); Protein modification > phosphorylation > protein serine/threonine phosphatase superfamily > PPP Fe-Zn-dependent phosphatase families > PPKL-class phosphatase (BSU/BSL) (5); Protein modification > phosphorylation > protein serine/threonine phosphatase superfamily > PPP Fe-Zn-dependent phosphatase families > Shewanella-like phosphatase (SLP) (2)
